Tetrahydrofolylpolyglutamate biosynthesis in Trichophyton benhamiae CBS 112371

Class: Cofactor biosynthesis. Proteins placed by automatic annotation (unreviewed entries).

Member: tetrahydrofolate synthase (EC 6.3.2.17). Genes: ARB_07899 (D4AUI2), ARB_00212 (D4AVJ8)
  (6S)-5,6,7,8-tetrahydrofolyl-(gamma-L-Glu)(n) + L-glutamate + ATP = (6S)-5,6,7,8-tetrahydrofolyl-(gamma-L-Glu)(n+1) + ADP + phosphate + H(+) [RHEA:10580]
Member: dihydrofolate synthase (EC 6.3.2.12). Genes: ARB_02693 (D4B2G5)
  7,8-dihydropteroate + L-glutamate + ATP = 7,8-dihydrofolate + ADP + phosphate + H(+) [RHEA:23584]
